One subsystem of AGORA2 Lactobacillus salivarius ERR2221301, a genome-scale metabolic model of Lactobacillus salivarius ERR2221301, version 2.01: 8 reactions and 6 genes.
Reactions are grouped by the subsystem they have in other AGORA2 strains.

- apoprotein + CoA -> acyl carrier protein + H+ + adenosine 3,5-bismonophosphate(4-) in the cytoplasm. acyl-carrier protein synthase (EC 2.7.8.7), encoded by ERR2221301.contigs.RAST.CDS.464. MetaNetX MNXR81542.
- 2-Dehydropantoate + H+ + NADPH <-> NADP+ + (R)-Pantoate in the cytoplasm. 2 dehydropantoate 2 reductase (EC 1.1.1.169), encoded by ERR2221301.contigs.RAST.CDS.1129. MetaNetX MNXR1788.
- ATP + (R)-Pantothenate -> D-4-Phosphopantothenate + ADP + H+ in the cytoplasm. Pantothenate Kinase (EC 2.7.1.33), encoded by ERR2221301.contigs.RAST.CDS.972. Rhea 16376; KEGG R03018; MetaNetX MNXR103050.
- D-4-Phosphopantothenate + ATP + L-cysteine -> N-((R)-4-Phosphopantothenoyl)-L-cysteine + AMP + H+ + Diphosphate in the cytoplasm. Phosphopantothenate-Cysteine Ligase (EC 6.3.2.-, 6.3.2.5), encoded by ERR2221301.contigs.RAST.CDS.1330. Rhea 25159; KEGG R04230; MetaNetX MNXR103120.
- N-((R)-4-Phosphopantothenoyl)-L-cysteine + H+ -> CO2 + Pantetheine 4-phosphate in the cytoplasm. Phosphopantothenoylcysteine Decarboxylase (EC 4.1.1.36), encoded by ERR2221301.contigs.RAST.CDS.1330 and ERR2221301.contigs.RAST.CDS.1330. Rhea 16796; KEGG R03269; MetaNetX MNXR103098.
- ATP + H+ + Pantetheine 4-phosphate -> Dephospho-CoA + Diphosphate in the cytoplasm. Phosphopantetheine Adenylyltransferase (Ec 2.7.7.3), encoded by ERR2221301.contigs.RAST.CDS.1758. MetaNetX MNXR4514.
- ATP + Dephospho-CoA -> ADP + CoA + H+ in the cytoplasm. Dephospho Coenzyme A Kinase (EC 2.7.1.24), encoded by ERR2221301.contigs.RAST.CDS.1447. Rhea 18248; KEGG R00130; MetaNetX MNXR97762.
- D-4-Phosphopantothenate + CTP + L-cysteine -> N-((R)-4-Phosphopantothenoyl)-L-cysteine + CMP + H+ + Diphosphate in the cytoplasm. (R)-4-Phosphopantothenate:L-Cysteine Ligase Ec:6.3.2.5, encoded by ERR2221301.contigs.RAST.CDS.1330. MetaNetX MNXR4400.

Genes: ERR2221301.contigs.RAST.CDS.464, ERR2221301.contigs.RAST.CDS.1447, ERR2221301.contigs.RAST.CDS.1129, ERR2221301.contigs.RAST.CDS.972, ERR2221301.contigs.RAST.CDS.1330, ERR2221301.contigs.RAST.CDS.1758

Subsystem: CoA synthesis